Organism: Gossypium hirsutum
Source: MapMan bin assignment (PLAZA 5.0)

Genes assigned to this bin (2):
- Gohir.A02G066400
- Gohir.D02G072300

MapMan bin: RNA processing > organelle machinery > RNA modification > C-to-U RNA editing > PPR-type RNA editing factor activities > RNA editing factor (MEF12)
Identifier: 16.11.3.3.4.10
Parent bin: RNA processing > organelle machinery > RNA modification > C-to-U RNA editing > PPR-type RNA editing factor activities
